Purine nucleoside salvage in Kytococcus schroeteri

Class: Purine metabolism. Proteins placed by automatic annotation (unreviewed entries).

Member: purine-nucleoside phosphorylase (EC 2.4.2.1). Genes: CYJ76_09285 (A0A2I1P916)
  a purine 2'-deoxy-D-ribonucleoside + phosphate = a purine nucleobase + 2-deoxy-alpha-D-ribose 1-phosphate [RHEA:36431]
